Pathway: Biosynthesis of unsaturated fatty acids - Oncorhynchus tshawytscha (Chinook salmon)
KEGG pathway otw01040
Organism: Oncorhynchus tshawytscha (Chinook salmon) (Eukaryotes > Animals > Fishes > other Teleostei)
Genes are placed on KEGG's reference pathway by orthology. The organism may not use every step.
Class: Metabolism > Lipid metabolism

beta-Oxidation, peroxisome, VLCFA (module M00861, complete in this genome):
(1) (6Z,9Z,12Z,15Z,18Z,21Z)-Tetracosahexaenoyl-CoA => (2E,6Z,9Z,12Z,15Z,18Z,21Z)-Tetracosaheptaenoyl-CoA. (6Z,9Z,12Z,15Z,18Z,21Z)-Tetracosahexaenoyl-CoA + Oxygen <=> (2E,6Z,9Z,12Z,15Z,18Z,21Z)-Tetracosaheptaenoyl-CoA + Hydrogen peroxide (R07934, EC 1.3.3.6). Catalysed by acyl-CoA oxidase: acox3 (112214543), acox1 (112230324), 112245506.
(2) (2E,6Z,9Z,12Z,15Z,18Z,21Z)-Tetracosaheptaenoyl-CoA => (3R,6Z,9Z,12Z,15Z,18Z,21Z)-3-Hydroxytetracosahexaenoyl-CoA. (3R,6Z,9Z,12Z,15Z,18Z,21Z)-3-Hydroxytetracosahexaenoyl-CoA <=> (2E,6Z,9Z,12Z,15Z,18Z,21Z)-Tetracosaheptaenoyl-CoA + H2O (R07935, EC 4.2.1.119). Catalysed by (3R)-3-hydroxyacyl-CoA dehydrogenase / 3a,7a,12a-trihydroxy-5b-cholest-24-enoyl-CoA hydratase / enoyl-CoA hydratase 2: hsd17b4 (112247069).
(3) (3R,6Z,9Z,12Z,15Z,18Z,21Z)-3-Hydroxytetracosahexaenoyl-CoA => (6Z,9Z,12Z,15Z,18Z,21Z)-3-Oxotetracosahexaenoyl-CoA. (3R,6Z,9Z,12Z,15Z,18Z,21Z)-3-Hydroxytetracosahexaenoyl-CoA + NAD+ <=> (6Z,9Z,12Z,15Z,18Z,21Z)-3-Oxotetracosahexaenoyl-CoA + NADH + H+ (R07936, EC 1.1.1.-). Catalysed by (3R)-3-hydroxyacyl-CoA dehydrogenase / 3a,7a,12a-trihydroxy-5b-cholest-24-enoyl-CoA hydratase / enoyl-CoA hydratase 2: hsd17b4.
(4) (6Z,9Z,12Z,15Z,18Z,21Z)-3-Oxotetracosahexaenoyl-CoA => (4Z,7Z,10Z,13Z,16Z,19Z)-Docosahexaenoyl-CoA. (4Z,7Z,10Z,13Z,16Z,19Z)-Docosahexaenoyl-CoA + Acetyl-CoA <=> CoA + (6Z,9Z,12Z,15Z,18Z,21Z)-3-Oxotetracosahexaenoyl-CoA (R07937, EC 2.3.1.16, 2.3.1.176). Catalysed by acetyl-CoA acyltransferase 1: acaa1 (112235894); sterol carrier protein 2: scp2a (112260891).
(5) New starting compound: (6Z,9Z,12Z,15Z,18Z)-Tetracosapentaenoyl-CoA => (2E,6Z,9Z,12Z,15Z,18Z)-Tetracosahexaenoyl-CoA. (6Z,9Z,12Z,15Z,18Z)-Tetracosapentaenoyl-CoA + Oxygen <=> (2E,6Z,9Z,12Z,15Z,18Z)-Tetracosahexaenoyl-CoA + Hydrogen peroxide (R07950, EC 1.3.3.6). Catalysed by acyl-CoA oxidase: acox3, acox1, 112245506.
(6) (2E,6Z,9Z,12Z,15Z,18Z)-Tetracosahexaenoyl-CoA => (3R,6Z,9Z,12Z,15Z,18Z)-3-Hydroxytetracosapentaenoyl-CoA. (3R,6Z,9Z,12Z,15Z,18Z)-3-Hydroxytetracosapentaenoyl-CoA <=> (2E,6Z,9Z,12Z,15Z,18Z)-Tetracosahexaenoyl-CoA + H2O (R07951, EC 4.2.1.119). Catalysed by (3R)-3-hydroxyacyl-CoA dehydrogenase / 3a,7a,12a-trihydroxy-5b-cholest-24-enoyl-CoA hydratase / enoyl-CoA hydratase 2: hsd17b4.
(7) (3R,6Z,9Z,12Z,15Z,18Z)-3-Hydroxytetracosapentaenoyl-CoA => (6Z,9Z,12Z,15Z,18Z)-3-Oxotetracosapentaenoyl-CoA. (3R,6Z,9Z,12Z,15Z,18Z)-3-Hydroxytetracosapentaenoyl-CoA + NAD+ <=> (6Z,9Z,12Z,15Z,18Z)-3-Oxotetracosapentaenoyl-CoA + NADH + H+ (R07952, EC 1.1.1.-). Catalysed by (3R)-3-hydroxyacyl-CoA dehydrogenase / 3a,7a,12a-trihydroxy-5b-cholest-24-enoyl-CoA hydratase / enoyl-CoA hydratase 2: hsd17b4.
(8) (6Z,9Z,12Z,15Z,18Z)-3-Oxotetracosapentaenoyl-CoA => (4Z,7Z,10Z,13Z,16Z)-Docosapentaenoyl-CoA. (4Z,7Z,10Z,13Z,16Z)-Docosapentaenoyl-CoA + Acetyl-CoA <=> CoA + (6Z,9Z,12Z,15Z,18Z)-3-Oxotetracosapentaenoyl-CoA (R07953, EC 2.3.1.16, 2.3.1.176). Catalysed by acetyl-CoA acyltransferase 1: acaa1; sterol carrier protein 2: scp2a.

Further reactions:
(4Z,7Z,10Z,13Z,16Z,19Z)-Docosahexaenoyl-CoA => (4Z,7Z,10Z,13Z,16Z,19Z)-Docosahexaenoic acid. (4Z,7Z,10Z,13Z,16Z,19Z)-Docosahexaenoyl-CoA + H2O <=> CoA + (4Z,7Z,10Z,13Z,16Z,19Z)-Docosahexaenoic acid (R08180, EC 3.1.2.2). Catalysed by acyl-coenzyme A thioesterase 1/2/4: 112215843, acot18 (112216822), 112219231, 112219426, 112236707, 112247000, 112259732.
Palmitoyl-CoA => Hexadecanoic acid. Palmitoyl-CoA + H2O <=> CoA + Hexadecanoic acid (R01274, EC 3.1.2.2). Catalysed by acyl-coenzyme A thioesterase 1/2/4: 112215843, acot18, 112219231, 112219426, 112236707, 112247000, 112259732; acyl-coenzyme A thioesterase 7: acot7 (112233041).
Palmitoyl-CoA => 3-Oxostearoyl-CoA + CO2 + CoA. Malonyl-CoA + Palmitoyl-CoA <=> 3-Oxostearoyl-CoA + CoA + CO2 (R07758, EC 2.3.1.199). Catalysed by elongation of very long chain fatty acids protein 6: elovl6 (112221044), 112223624, 112224126, elovl6l (112253633), 112256329.
3-Oxostearoyl-CoA + NADPH + H+ => NADP+ + 3-Hydroxyoctadecanoyl-CoA. 3-Oxostearoyl-CoA + NADPH + H+ <=> 3-Hydroxyoctadecanoyl-CoA + NADP+ (R07759, EC 1.1.1.330). Catalysed by 17beta-estradiol 17-dehydrogenase / very-long-chain 3-oxoacyl-CoA reductase: hsd17b12a (112218279), 112221313, 112228610, hsd20b2 (112228629), hsd17b12b (112263883).
3-Hydroxyoctadecanoyl-CoA => (2E)-Octadecenoyl-CoA. 3-Hydroxyoctadecanoyl-CoA <=> (2E)-Octadecenoyl-CoA + H2O (R07760, EC 4.2.1.134). Catalysed by very-long-chain (3R)-3-hydroxyacyl-CoA dehydratase: 112215652, hacd2 (112225594), 112227975, 112237672, hacd3 (112237936), 112238538, hacd4 (112260000).
NADPH + H+ + (2E)-Octadecenoyl-CoA => Stearoyl-CoA. (2E)-Octadecenoyl-CoA + NADPH + H+ <=> Stearoyl-CoA + NADP+ (R07761, EC 1.3.1.93). Catalysed by very-long-chain enoyl-CoA reductase: 112215531, 112227459, tecrb (112237867), tecra (112259046), 112260940, 121841110.
Stearoyl-CoA => Oleoyl-CoA. Stearoyl-CoA + 2 Ferrocytochrome b5 + Oxygen + 2 H+ <=> Oleoyl-CoA + 2 Ferricytochrome b5 + 2 H2O (R02222, EC 1.14.19.1). Catalysed by stearoyl-CoA desaturase (Delta-9 desaturase): 112219641, 112253171, scd (112253216), 112253760, 112256015, 112257455.
Oleoyl-CoA => (9Z)-Octadecenoic acid. Oleoyl-CoA + H2O <=> CoA + (9Z)-Octadecenoic acid (R08176, EC 3.1.2.2). Catalysed by acyl-coenzyme A thioesterase 1/2/4: 112215843, acot18, 112219231, 112219426, 112236707, 112247000, 112259732; acyl-coenzyme A thioesterase 7: acot7.
Linoleoyl-CoA => gamma-Linolenoyl-CoA. Linoleoyl-CoA + 2 Ferrocytochrome b5 + Oxygen + 2 H+ <=> gamma-Linolenoyl-CoA + 2 Ferricytochrome b5 + 2 H2O (R03814, EC 1.14.19.3). Catalysed by acyl-CoA 6-desaturase (Delta-6 desaturase): 112237565, 112237566, fads2 (112237567), 112264870.
gamma-Linolenoyl-CoA => (6Z,9Z,12Z)-Octadecatrienoic acid. gamma-Linolenoyl-CoA + H2O <=> CoA + (6Z,9Z,12Z)-Octadecatrienoic acid (R08181, EC 3.1.2.2). Catalysed by acyl-coenzyme A thioesterase 1/2/4: 112215843, acot18, 112219231, 112219426, 112236707, 112247000, 112259732; acyl-coenzyme A thioesterase 7: acot7.
Linoleoyl-CoA => Linoleate. Linoleoyl-CoA + H2O <=> CoA + Linoleate (R08177, EC 3.1.2.2). Catalysed by acyl-coenzyme A thioesterase 1/2/4: 112215843, acot18, 112219231, 112219426, 112236707, 112247000, 112259732; acyl-coenzyme A thioesterase 7: acot7.
(9Z,12Z,15Z)-Octadecatrienoyl-CoA => (6Z,9Z,12Z,15Z)-Octadecatetraenoyl-CoA. (9Z,12Z,15Z)-Octadecatrienoyl-CoA + 2 Ferrocytochrome b5 + Oxygen + 2 H+ <=> (6Z,9Z,12Z,15Z)-Octadecatetraenoyl-CoA + 2 Ferricytochrome b5 + 2 H2O (R07933, EC 1.14.19.3). Catalysed by acyl-CoA 6-desaturase (Delta-6 desaturase): 112237565, 112237566, fads2, 112264870.
(9Z,12Z,15Z)-Octadecatrienoyl-CoA => (9Z,12Z,15Z)-Octadecatrienoic acid. (9Z,12Z,15Z)-Octadecatrienoyl-CoA + H2O <=> CoA + (9Z,12Z,15Z)-Octadecatrienoic acid (R08178, EC 3.1.2.2). Catalysed by acyl-coenzyme A thioesterase 1/2/4: 112215843, acot18, 112219231, 112219426, 112236707, 112247000, 112259732; acyl-coenzyme A thioesterase 7: acot7.
Oleoyl-CoA => (6Z,9Z)-Octadecadienoyl-CoA. Oleoyl-CoA + 2 Ferrocytochrome b5 + Oxygen + 2 H+ <=> (6Z,9Z)-Octadecadienoyl-CoA + 2 Ferricytochrome b5 + 2 H2O (R12167, EC 1.14.19.3). Catalysed by acyl-CoA 6-desaturase (Delta-6 desaturase): 112237565, 112237566, fads2, 112264870.
Stearoyl-CoA => Octadecanoic acid. Stearoyl-CoA + H2O <=> CoA + Octadecanoic acid (R08174, EC 3.1.2.2). Catalysed by acyl-coenzyme A thioesterase 1/2/4: 112215843, acot18, 112219231, 112219426, 112236707, 112247000, 112259732; acyl-coenzyme A thioesterase 7: acot7.
Eicosanoyl-CoA => Icosanoic acid. Eicosanoyl-CoA + H2O <=> CoA + Icosanoic acid (R08175, EC 3.1.2.2). Catalysed by acyl-coenzyme A thioesterase 1/2/4: 112215843, acot18, 112219231, 112219426, 112236707, 112247000, 112259732.
(9Z,12Z,15Z,18Z,21Z)-Tetracosapentaenoyl-CoA => (6Z,9Z,12Z,15Z,18Z,21Z)-Tetracosahexaenoyl-CoA. (9Z,12Z,15Z,18Z,21Z)-Tetracosapentaenoyl-CoA + 2 Ferrocytochrome b5 + Oxygen + 2 H+ <=> (6Z,9Z,12Z,15Z,18Z,21Z)-Tetracosahexaenoyl-CoA + 2 Ferricytochrome b5 + 2 H2O (R11110, EC 1.14.19.3). Catalysed by acyl-CoA 6-desaturase (Delta-6 desaturase): 112237565, 112237566, fads2, 112264870.
(9Z,12Z,15Z,18Z)-Tetracosatetraenoyl-CoA => (6Z,9Z,12Z,15Z,18Z)-Tetracosapentaenoyl-CoA. (9Z,12Z,15Z,18Z)-Tetracosatetraenoyl-CoA + 2 Ferrocytochrome b5 + Oxygen + 2 H+ <=> (6Z,9Z,12Z,15Z,18Z)-Tetracosapentaenoyl-CoA + 2 Ferricytochrome b5 + 2 H2O (R11111, EC 1.14.19.3). Catalysed by acyl-CoA 6-desaturase (Delta-6 desaturase): 112237565, 112237566, fads2, 112264870.
Icosenoyl-CoA => (8Z,11Z)-Icosadienoyl-CoA. Icosenoyl-CoA + 2 Ferrocytochrome b5 + Oxygen + 2 H+ <=> (8Z,11Z)-Icosadienoyl-CoA + 2 Ferricytochrome b5 + 2 H2O (R12168, EC 1.14.19.3). Catalysed by acyl-CoA 6-desaturase (Delta-6 desaturase): 112237565, 112237566, fads2, 112264870.
(11Z,14Z,17Z)-Icosatrienoyl-CoA => (8Z,11Z,14Z,17Z)-Icosatetraenoyl-CoA. (11Z,14Z,17Z)-Icosatrienoyl-CoA + 2 Ferrocytochrome b5 + Oxygen + 2 H+ <=> (8Z,11Z,14Z,17Z)-Icosatetraenoyl-CoA + 2 Ferricytochrome b5 + 2 H2O (R12170, EC 1.14.19.3). Catalysed by acyl-CoA 6-desaturase (Delta-6 desaturase): 112237565, 112237566, fads2, 112264870.
(5Z,8Z,11Z,14Z,17Z)-Icosapentaenoyl-CoA => (5Z,8Z,11Z,14Z,17Z)-Icosapentaenoic acid. (5Z,8Z,11Z,14Z,17Z)-Icosapentaenoyl-CoA + H2O <=> CoA + (5Z,8Z,11Z,14Z,17Z)-Icosapentaenoic acid (R08179, EC 3.1.2.2). Catalysed by acyl-coenzyme A thioesterase 1/2/4: 112215843, acot18, 112219231, 112219426, 112236707, 112247000, 112259732.
(11Z,14Z)-Icosadienoyl-CoA => 8,11,14-Eicosatrienoyl-CoA. (11Z,14Z)-Icosadienoyl-CoA + 2 Ferrocytochrome b5 + Oxygen + 2 H+ <=> 8,11,14-Eicosatrienoyl-CoA + 2 Ferricytochrome b5 + 2 H2O (R12171, EC 1.14.19.3). Catalysed by acyl-CoA 6-desaturase (Delta-6 desaturase): 112237565, 112237566, fads2, 112264870.
8,11,14-Eicosatrienoyl-CoA => Dihomo-gamma-linolenate. 8,11,14-Eicosatrienoyl-CoA + H2O <=> CoA + Dihomo-gamma-linolenate (R08182, EC 3.1.2.2). Catalysed by acyl-coenzyme A thioesterase 1/2/4: 112215843, acot18, 112219231, 112219426, 112236707, 112247000, 112259732.
Arachidonyl-CoA => Arachidonate. Arachidonyl-CoA + H2O <=> CoA + Arachidonate (R08183, EC 3.1.2.2). Catalysed by acyl-coenzyme A thioesterase 1/2/4: 112215843, acot18, 112219231, 112219426, 112236707, 112247000, 112259732.
Palmitoyl-CoA => Sapienoyl-CoA. Palmitoyl-CoA + 2 Ferrocytochrome b5 + Oxygen + 2 H+ <=> Sapienoyl-CoA + 2 Ferricytochrome b5 + 2 H2O (R12172, EC 1.14.19.3). Catalysed by acyl-CoA 6-desaturase (Delta-6 desaturase): 112237565, 112237566, fads2, 112264870.
Palmitoyl-CoA => Palmitoleoyl-CoA. Palmitoyl-CoA + 2 Ferrocytochrome b5 + Oxygen + 2 H+ <=> Palmitoleoyl-CoA + 2 Ferricytochrome b5 + 2 H2O (R12173, EC 1.14.19.1). Catalysed by stearoyl-CoA desaturase (Delta-9 desaturase): 112219641, 112253171, scd, 112253760, 112256015, 112257455.

Other genes on the map:
elovl2 (112215311): elongation of very long chain fatty acids protein 2 [K10205; EC 2.3.1.199]
elovl5 (112224640): elongation of very long chain fatty acids protein 5 [K10244; EC 2.3.1.199]
112256952: elongation of very long chain fatty acids protein 5 [K10244; EC 2.3.1.199]
112257478: elongation of very long chain fatty acids protein 5-like [K10244; EC 2.3.1.199]
112226870: elongation of very long chain fatty acids protein 1 [K10247; EC 2.3.1.199]
elovl1b (112246671): elongation of very long chain fatty acids protein 1b [K10247; EC 2.3.1.199]
112250658: elongation of very long chain fatty acids protein 1 [K10247; EC 2.3.1.199]
112260539: elongation of very long chain fatty acids protein 1 [K10247; EC 2.3.1.199]
112217684: elongation of very long chain fatty acids protein 4-like [K10249; EC 2.3.1.199]
elovl4a (112241696): elongation of very long chain fatty acids protein 4a [K10249; EC 2.3.1.199]
112246732: elongation of very long chain fatty acids protein 4-like isoform X1 [K10249; EC 2.3.1.199]
112250406: elongation of very long chain fatty acids protein 4 [K10249; EC 2.3.1.199]
112250645: elongation of very long chain fatty acids protein 4 [K10249; EC 2.3.1.199]
elovl8a (112261107): ELOVL fatty acid elongase 8a [K10249; EC 2.3.1.199]
112246743: elongation of very long chain fatty acids protein 7-like [K10250; EC 2.3.1.199]
112248776: elongation of very long chain fatty acids protein 7 isoform X1 [K10250; EC 2.3.1.199]
112262635: elongation of very long chain fatty acids protein 7 [K10250; EC 2.3.1.199]

Modules complete in this genome:
Fatty acid elongation in endoplasmic reticulum (M00415)
beta-Oxidation, peroxisome, VLCFA (M00861)
